AMP biosynthesis via salvage pathway in Geodermatophilus amargosae

Class: Purine metabolism. Proteins placed by automatic annotation (unreviewed entries).

Sub-pathway: AMP from ADP
Step 1 of 1: adenylate kinase (EC 2.7.4.3). Genes: adk (SAMN05660657_00882, A0A1I6Y3H4)
  AMP + ATP = 2 ADP [RHEA:12973]

Sub-pathway: AMP from adenine
Step 1 of 1: adenine phosphoribosyltransferase (EC 2.4.2.7). Genes: apt (SAMN05660657_02671, A0A1I7ACT5)
  AMP + diphosphate = 5-phospho-alpha-D-ribose 1-diphosphate + adenine [RHEA:16609]
